Target: Aph1bl2
Organism: Rattus norvegicus (translated from human by orthology)
Identifier: A0A8J8XJD4

Regulation collected from pathway and interaction resources:
- A0A0G2JSI8 regulates transcription of Aph1bl2 [HTRIdb; PMID 20610535]